Tetrahydrofolate biosynthesis in Paraplanobispora takensis

Class: Cofactor biosynthesis. Proteins placed by automatic annotation (unreviewed entries).

Sub-pathway: 2-amino-4-hydroxy-6-hydroxymethyl-7,8-dihydropteridine diphosphate from 7,8-dihydroneopterin triphosphate
Step 3 of 4: dihydroneopterin aldolase (EC 4.1.2.25). Genes: folB (Pta02_02630, A0A8J3WPJ4)
  7,8-dihydroneopterin = 6-hydroxymethyl-7,8-dihydropterin + glycolaldehyde [RHEA:10540]
Step 4 of 4: 2-amino-4-hydroxy-6-hydroxymethyldihydropteridine diphosphokinase (EC 2.7.6.3). Genes: Pta02_02640 (A0A8J3WQM8)
  6-hydroxymethyl-7,8-dihydropterin + ATP = (7,8-dihydropterin-6-yl)methyl diphosphate + AMP + H(+) [RHEA:11412]

Sub-pathway: 7,8-dihydrofolate from 2-amino-4-hydroxy-6-hydroxymethyl-7,8-dihydropteridine diphosphate and 4-aminobenzoate
Step 1 of 2: dihydropteroate synthase (EC 2.5.1.15). Genes: folP (Pta02_02610, A0A8J3WRL5)
  (7,8-dihydropterin-6-yl)methyl diphosphate + 4-aminobenzoate = 7,8-dihydropteroate + diphosphate [RHEA:19949]

Not placed at a step:
Other members. Genes: Pta02_56370 (A0A8J3SZP4)
